A KEGG organism pathway
Organism: Chlamydomonas reinhardtii (Eukaryotes > Plants > Green algae > Chlorophyceae)
Genes are placed on KEGG's reference pathway by orthology. The organism may not use every step.
Only part of this genome's gene assignments is listed here.

[Reaction sequence 1]
Step 1: Phosphoenolpyruvate + D-Erythrose 4-phosphate => 2-Dehydro-3-deoxy-D-arabino-heptonate 7-phosphate. Phosphoenolpyruvate + D-Erythrose 4-phosphate + H2O <=> 2-Dehydro-3-deoxy-D-arabino-heptonate 7-phosphate + Orthophosphate (R01826, EC 2.5.1.54). Catalysed by 3-deoxy-7-phosphoheptulonate synthase: CHLRE_17g726750v5.
Step 2: 2-Dehydro-3-deoxy-D-arabino-heptonate 7-phosphate => 3-Dehydroquinate. 2-Dehydro-3-deoxy-D-arabino-heptonate 7-phosphate <=> 3-Dehydroquinate + Orthophosphate (R03083, EC 4.2.3.4). Catalysed by 3-dehydroquinate synthase: CHLRE_08g368950v5.
Step 3: 3-Dehydroquinate <=> 3-Dehydroshikimate. 3-Dehydroquinate <=> 3-Dehydroshikimate + H2O (R03084, EC 4.2.1.10). Catalysed by 3-dehydroquinate dehydratase / shikimate dehydrogenase: CHLRE_08g380201v5.
Step 4: 3-Dehydroshikimate <=> Shikimate. Shikimate + NADP+ <=> 3-Dehydroshikimate + NADPH + H+ (R02413, EC 1.1.1.25). Catalysed by 3-dehydroquinate dehydratase / shikimate dehydrogenase: CHLRE_08g380201v5.
Step 5: Shikimate => Shikimate 3-phosphate. ATP + Shikimate <=> ADP + Shikimate 3-phosphate (R02412, EC 2.7.1.71). Catalysed by shikimate kinase: CHLRE_10g436350v5.
Step 6: Shikimate 3-phosphate <=> 5-O-(1-Carboxyvinyl)-3-phosphoshikimate. Phosphoenolpyruvate + Shikimate 3-phosphate <=> Orthophosphate + 5-O-(1-Carboxyvinyl)-3-phosphoshikimate (R03460, EC 2.5.1.19). Catalysed by 3-phosphoshikimate 1-carboxyvinyltransferase: CHLRE_03g181300v5.
Step 7: 5-O-(1-Carboxyvinyl)-3-phosphoshikimate => Chorismate. 5-O-(1-Carboxyvinyl)-3-phosphoshikimate <=> Chorismate + Orthophosphate (R01714, EC 4.2.3.5). Catalysed by chorismate synthase: CHLRE_03g145747v5.

[Reaction sequence 2]
Step 1: Chorismate => Anthranilate. Chorismate + Ammonia <=> Anthranilate + Pyruvate + H2O (R00985, EC 4.1.3.27). Catalysed by anthranilate synthase component I: CHLRE_06g306601v5; anthranilate synthase component II: CHLRE_14g620300v5. Alternatively: Chorismate + L-Glutamine <=> Anthranilate + Pyruvate + L-Glutamate (R00986, EC 4.1.3.27). Catalysed by anthranilate synthase component I: CHLRE_06g306601v5; anthranilate synthase component II: CHLRE_14g620300v5.
Step 2: Anthranilate <=> N-(5-Phospho-D-ribosyl)anthranilate. N-(5-Phospho-D-ribosyl)anthranilate + Diphosphate <=> Anthranilate + 5-Phospho-alpha-D-ribose 1-diphosphate (R01073, EC 2.4.2.18). Catalysed by anthranilate phosphoribosyltransferase: CHLRE_10g429150v5.
Step 3: N-(5-Phospho-D-ribosyl)anthranilate <=> 1-(2-Carboxyphenylamino)-1-deoxy-D-ribulose 5-phosphate (R03509, EC 5.3.1.24). Catalysed by phosphoribosylanthranilate isomerase: CHLRE_12g519000v5.
Step 4: 1-(2-Carboxyphenylamino)-1-deoxy-D-ribulose 5-phosphate <=> Indoleglycerol phosphate. 1-(2-Carboxyphenylamino)-1-deoxy-D-ribulose 5-phosphate <=> Indoleglycerol phosphate + CO2 + H2O (R03508, EC 4.1.1.48). Catalysed by indole-3-glycerol phosphate synthase: CHLRE_13g602350v5.
Step 5: Indoleglycerol phosphate <=> L-Tryptophan. L-Serine + Indoleglycerol phosphate <=> L-Tryptophan + D-Glyceraldehyde 3-phosphate + H2O (R02722, EC 4.2.1.20). Catalysed by tryptophan synthase alpha chain: CHLRE_12g528700v5; tryptophan synthase beta chain: CHLRE_03g161400v5.

[Reaction sequence 3]
Step 1: Chorismate <=> Prephenate (R01715, EC 5.4.99.5). Catalysed by chorismate mutase: CHLRE_03g155200v5.
Step 2: Prephenate => L-Arogenate. Oxaloacetate + L-Arogenate <=> L-Aspartate + Prephenate (R01731, EC 2.6.1.78). Catalysed by bifunctional aspartate aminotransferase and glutamate/aspartate-prephenate aminotransferase: CHLRE_02g147302v5. Alternatively: L-Arogenate + 2-Oxoglutarate <=> Prephenate + L-Glutamate (R07276, EC 2.6.1.79). Catalysed by bifunctional aspartate aminotransferase and glutamate/aspartate-prephenate aminotransferase: CHLRE_02g147302v5.
Step 3: L-Arogenate => L-Phenylalanine. L-Arogenate <=> L-Phenylalanine + H2O + CO2 (R00691, EC 4.2.1.51, 4.2.1.91). Catalysed by arogenate/prephenate dehydratase: CHLRE_06g261800v5.

[Reaction sequence 4]
Step 1: Chorismate <=> Prephenate. Reaction R01715 (CHLRE_03g155200v5), as in step 1 of reaction sequence 3.
Step 2: Prephenate => Phenylpyruvate. Prephenate <=> Phenylpyruvate + H2O + CO2 (R01373, EC 4.2.1.51, 4.2.1.91). Catalysed by arogenate/prephenate dehydratase: CHLRE_06g261800v5.
Step 3: Phenylpyruvate <=> L-Phenylalanine. L-Phenylalanine + 2-Oxoglutarate <=> Phenylpyruvate + L-Glutamate (R00694, EC 2.6.1.1, 2.6.1.9). Catalysed by aspartate aminotransferase, chloroplastic: CHLRE_02g097900v5; histidinol-phosphate aminotransferase: CHLRE_16g672385v5; aspartate aminotransferase, cytoplasmic: CHLRE_09g387726v5; aspartate aminotransferase, mitochondrial: CHLRE_06g257950v5; bifunctional aspartate aminotransferase and glutamate/aspartate-prephenate aminotransferase: CHLRE_02g147302v5.

[Further reactions]
- 3-(4-Hydroxyphenyl)pyruvate <=> L-Tyrosine. L-Tyrosine + 2-Oxoglutarate <=> 3-(4-Hydroxyphenyl)pyruvate + L-Glutamate (R00734, EC 2.6.1.1, 2.6.1.9). Catalysed by aspartate aminotransferase, chloroplastic: CHLRE_02g097900v5; histidinol-phosphate aminotransferase: CHLRE_16g672385v5; aspartate aminotransferase, cytoplasmic: CHLRE_09g387726v5; aspartate aminotransferase, mitochondrial: CHLRE_06g257950v5; bifunctional aspartate aminotransferase and glutamate/aspartate-prephenate aminotransferase: CHLRE_02g147302v5.
- L-Arogenate => L-Tyrosine. L-Arogenate + NADP+ <=> L-Tyrosine + CO2 + NADPH + H+ (R00733, EC 1.3.1.78). Catalysed by arogenate dehydrogenase (NADP+), plant: CHLRE_06g278350v5.
- Indoleglycerol phosphate <=> Indole. Indoleglycerol phosphate <=> Indole + D-Glyceraldehyde 3-phosphate (R02340, EC 4.2.1.20). Catalysed by tryptophan synthase alpha chain: CHLRE_12g528700v5; tryptophan synthase beta chain: CHLRE_03g161400v5.
- Indole => L-Tryptophan. L-Serine + Indole <=> L-Tryptophan + H2O (R00674, EC 4.2.1.20). Catalysed by tryptophan synthase alpha chain: CHLRE_12g528700v5; tryptophan synthase beta chain: CHLRE_03g161400v5.

This pathway is Phenylalanine, tyrosine and tryptophan biosynthesis - Chlamydomonas reinhardtii.
KEGG pathway cre00400
Class: Metabolism > Amino acid metabolism

[Modules complete in this genome]
- Shikimate pathway, phosphoenolpyruvate + erythrose-4P => chorismate (M00022)
- Tryptophan biosynthesis, chorismate => tryptophan (M00023)
- Tyrosine biosynthesis, chorismate => arogenate => tyrosine (M00040)
- Phenylalanine biosynthesis, chorismate => arogenate => phenylalanine (M00910)
